Ectoine biosynthesis in Alcanivorax hongdengensis A-11-3

Class: Amine and polyamine biosynthesis. Proteins placed by automatic annotation (unreviewed entries).

Sub-pathway: L-ectoine from L-aspartate 4-semialdehyde
Step 1 of 3: diaminobutyrate--2-oxoglutarate transaminase (EC 2.6.1.76). Genes: A11A3_00245 (L0WIA5)
  L-2,4-diaminobutanoate + 2-oxoglutarate = L-aspartate 4-semialdehyde + L-glutamate [RHEA:11160]
Step 2 of 3: diaminobutyrate acetyltransferase (EC 2.3.1.178). Genes: ectA (A11A3_00240, L0WFU6)
  L-2,4-diaminobutanoate + acetyl-CoA = (2S)-4-acetamido-2-aminobutanoate + CoA + H(+) [RHEA:16901]
Step 3 of 3: ectoine synthase (EC 4.2.1.108). Genes: ectC (A11A3_00250, L0WGC6)
  (2S)-4-acetamido-2-aminobutanoate = L-ectoine + H2O [RHEA:17281]
